Organism: Pontimonas salivibrio. Proteins placed by automatic annotation (unreviewed entries).

Sub-pathway: L-isoleucine from 2-oxobutanoate
Step 1 of 4: acetolactate synthase (EC 2.2.1.6). Genes: C3B54_111574 (A0A2L2BS85), C3B54_111573 (A0A2L2BS91)
  2 pyruvate + H(+) = (2S)-2-acetolactate + CO2 [RHEA:25249]
Step 2 of 4: ketol-acid reductoisomerase (NADP(+)) (EC 1.1.1.86); ketol-acid reductoisomerase [NAD(P)(+)] (EC 1.1.1.383). Genes: ilvC (C3B54_111572, A0A2L2BS77)
  (2R)-2,3-dihydroxy-3-methylbutanoate + NADP(+) = (2S)-2-acetolactate + NADPH + H(+) [RHEA:22068]
  (2R,3R)-2,3-dihydroxy-3-methylpentanoate + NADP(+) = (S)-2-ethyl-2-hydroxy-3-oxobutanoate + NADPH + H(+) [RHEA:13493]
Step 3 of 4: dihydroxy-acid dehydratase (EC 4.2.1.9). Genes: ilvD (C3B54_111575, A0A2L2BSC2)
  (2R,3R)-2,3-dihydroxy-3-methylpentanoate = (S)-3-methyl-2-oxopentanoate + H2O [RHEA:27694]
  (2R)-2,3-dihydroxy-3-methylbutanoate = 3-methyl-2-oxobutanoate + H2O [RHEA:24809]
Step 4 of 4: branched-chain-amino-acid transaminase (EC 2.6.1.42). Genes: C3B54_111567 (A0A2L2BS45)
  L-leucine + 2-oxoglutarate = 4-methyl-2-oxopentanoate + L-glutamate [RHEA:18321]
  L-valine + 2-oxoglutarate = 3-methyl-2-oxobutanoate + L-glutamate [RHEA:24813]
  L-isoleucine + 2-oxoglutarate = (S)-3-methyl-2-oxopentanoate + L-glutamate [RHEA:24801]

Pathway: L-isoleucine biosynthesis (amino-acid biosynthesis) in Pontimonas salivibrio.
